A KEGG organism pathway
Organism: Cupriavidus gilardii (Prokaryotes > Bacteria > Betaproteobacteria > Cupriavidus)
Derived from the reference map by orthology, which does not show that the pathway is active here.

Reaction sequence 1 (genes listed for only part of it):
1) D-Glyceraldehyde 3-phosphate + Pyruvate <=> 1-Deoxy-D-xylulose 5-phosphate. Pyruvate + D-Glyceraldehyde 3-phosphate <=> 1-Deoxy-D-xylulose 5-phosphate + CO2 (R05636, EC 2.2.1.7). Catalysed by 1-deoxy-D-xylulose-5-phosphate synthase: dxs (CR3_1963).
2) 1-Deoxy-D-xylulose 5-phosphate => 2-C-Methyl-D-erythritol 4-phosphate. 2-C-Methyl-D-erythritol 4-phosphate + NADP+ <=> 1-Deoxy-D-xylulose 5-phosphate + NADPH + H+ (R05688, EC 1.1.1.267). Catalysed by 1-deoxy-D-xylulose-5-phosphate reductoisomerase: dxr (CR3_1163).
3) 2-C-Methyl-D-erythritol 4-phosphate => 4-(Cytidine 5'-diphospho)-2-C-methyl-D-erythritol. 2-C-Methyl-D-erythritol 4-phosphate + CTP <=> 4-(Cytidine 5'-diphospho)-2-C-methyl-D-erythritol + Diphosphate (R05633, EC 2.7.7.60). Catalysed by 2-C-methyl-D-erythritol 4-phosphate cytidylyltransferase: ispD (CR3_1551).
4) 4-(Cytidine 5'-diphospho)-2-C-methyl-D-erythritol => 2-Phospho-4-(cytidine 5'-diphospho)-2-C-methyl-D-erythritol. 4-(Cytidine 5'-diphospho)-2-C-methyl-D-erythritol + ATP <=> 2-Phospho-4-(cytidine 5'-diphospho)-2-C-methyl-D-erythritol + ADP (R05634, EC 2.7.1.148). Catalysed by 4-diphosphocytidyl-2-C-methyl-D-erythritol kinase: ispE (CR3_0297).
5) 2-Phospho-4-(cytidine 5'-diphospho)-2-C-methyl-D-erythritol => 2-C-Methyl-D-erythritol 2,4-cyclodiphosphate. 2-Phospho-4-(cytidine 5'-diphospho)-2-C-methyl-D-erythritol <=> 2-C-Methyl-D-erythritol 2,4-cyclodiphosphate + CMP (R05637, EC 4.6.1.12). Catalysed by 2-C-methyl-D-erythritol 2,4-cyclodiphosphate synthase: ispF (CR3_1550).
6) 2-C-Methyl-D-erythritol 2,4-cyclodiphosphate => 1-Hydroxy-2-methyl-2-butenyl 4-diphosphate. 2-C-Methyl-D-erythritol 2,4-cyclodiphosphate + 2 Reduced ferredoxin <=> 1-Hydroxy-2-methyl-2-butenyl 4-diphosphate + H2O + 2 Oxidized ferredoxin (R08689, EC 1.17.7.1). Catalysed by (E)-4-hydroxy-3-methylbut-2-enyl-diphosphate synthase: ispG (CR3_1700). Alternatively: 1-Hydroxy-2-methyl-2-butenyl 4-diphosphate + H2O + Oxidized flavodoxin <=> 2-C-Methyl-D-erythritol 2,4-cyclodiphosphate + Reduced flavodoxin (R10859, EC 1.17.7.3). Catalysed by (E)-4-hydroxy-3-methylbut-2-enyl-diphosphate synthase: ispG.
7) 1-Hydroxy-2-methyl-2-butenyl 4-diphosphate => Isopentenyl diphosphate. 1-Hydroxy-2-methyl-2-butenyl 4-diphosphate + 2 Reduced ferredoxin + 2 H+ <=> Isopentenyl diphosphate + 2 Oxidized ferredoxin + H2O (R05884, EC 1.17.7.4). Catalysed by 4-hydroxy-3-methylbut-2-en-1-yl diphosphate reductase: lytB (CR3_3473), lytB (CR3_2223).
8) Isopentenyl diphosphate <=> Dimethylallyl diphosphate. Reaction R01123. No gene is listed for this step.

Reaction sequence 2 (genes listed for only part of it):
1) Dimethylallyl diphosphate + Isopentenyl diphosphate => Geranyl diphosphate. Dimethylallyl diphosphate + Isopentenyl diphosphate <=> Diphosphate + Geranyl diphosphate (R01658, EC 2.5.1.1). Catalysed by farnesyl diphosphate synthase: ispA (CR3_1964).
2) Geranyl diphosphate + Isopentenyl diphosphate => trans,trans-Farnesyl diphosphate. Geranyl diphosphate + Isopentenyl diphosphate <=> Diphosphate + trans,trans-Farnesyl diphosphate (R02003, EC 2.5.1.10). Catalysed by farnesyl diphosphate synthase: ispA.
3) trans,trans-Farnesyl diphosphate + Isopentenyl diphosphate => Geranylgeranyl diphosphate. Reaction R02061. No gene is listed for this step.

Further reactions:
- Acetyl-CoA <=> Acetoacetyl-CoA. 2 Acetyl-CoA <=> CoA + Acetoacetyl-CoA (R00238, EC 2.3.1.16, 2.3.1.9). Catalysed by acetyl-CoA C-acetyltransferase: atoB (CR3_0079), atoB (CR3_1566), atoB (CR3_1570), atoB (CR3_1480).
- (S)-3-Hydroxy-3-methylglutaryl-CoA <=> (R)-Mevalonate. (R)-Mevalonate + CoA + 2 NAD+ <=> (S)-3-Hydroxy-3-methylglutaryl-CoA + 2 NADH + 2 H+ (R02081, EC 1.1.1.88). Catalysed by hydroxymethylglutaryl-CoA reductase: mvaA (CR3_3190).
- trans-Anhydromevalonate 5-phosphate => Isopentenyl phosphate. trans-Anhydromevalonate 5-phosphate <=> Isopentenyl phosphate + CO2 (R12895, EC 4.1.1.126). Catalysed by flavin prenyltransferase: ubiX (CR3_2484).
- 1-Hydroxy-2-methyl-2-butenyl 4-diphosphate => Dimethylallyl diphosphate. Dimethylallyl diphosphate + 2 Oxidized ferredoxin + H2O <=> 1-Hydroxy-2-methyl-2-butenyl 4-diphosphate + 2 Reduced ferredoxin + 2 H+ (R08210, EC 1.17.7.4). Catalysed by 4-hydroxy-3-methylbut-2-en-1-yl diphosphate reductase: lytB.
- trans,trans-Farnesyl diphosphate => di-trans,poly-cis-Undecaprenyl diphosphate. trans,trans-Farnesyl diphosphate + 8 Isopentenyl diphosphate <=> di-trans,poly-cis-Undecaprenyl diphosphate + 8 Diphosphate (R06447, EC 2.5.1.31). Catalysed by undecaprenyl diphosphate synthase: uppS (CR3_1161).
- trans,trans-Farnesyl diphosphate => all-trans-Octaprenyl diphosphate. trans,trans-Farnesyl diphosphate + 5 Isopentenyl diphosphate <=> all-trans-Octaprenyl diphosphate + 5 Diphosphate (R09248, EC 2.5.1.90). Catalysed by octaprenyl-diphosphate synthase: ispB (CR3_2388).
- S-Farnesyl protein => Protein C-terminal S-farnesyl-L-cysteine. S-Farnesyl protein + H2O <=> Protein C-terminal S-farnesyl-L-cysteine + Peptide (R09845, EC 3.4.24.84). Catalysed by STE24 endopeptidase: CR3_1937.

The pathway described above: Terpenoid backbone biosynthesis - Cupriavidus gilardii
KEGG pathway cgd00900
Class: Metabolism > Metabolism of terpenoids and polyketides
